# Exopolysaccharide biosynthesis - Leuconostoc sp. C2
KEGG pathway lec00543
Organism: Leuconostoc sp. C2 (Prokaryotes > Bacteria > Bacilli > Leuconostoc)
Genes are placed on KEGG's reference pathway by orthology. The organism may not use every step.
Class: Metabolism > Glycan biosynthesis and metabolism

## Genes
LGMK_08935: serine O-acetyltransferase [K00640; EC 2.3.1.30]
